One subsystem of EMBL GEMs Nevskia soli DSM 19509, a genome-scale metabolic model of Nevskia soli DSM 19509: 3 reactions and 3 genes.
The model file names no subsystems; reactions are grouped by the subsystem or pathway that their identifiers have in BiGG, VMH, KEGG or MetaCyc, so a group may be only a fragment of its pathway.

reaction | equation | compartment | EC | gene rule | PMID
D Fructose 1 phosphate D glyceraldehyde 3 phosphate lyase | D-Fructose 1-phosphate <=> Dihydroxyacetone phosphate + D-Glyceraldehyde | cytosol | 4.1.2.13 | - | -
Mannose 1 phosphate guanylyltransferase | GTP + H+ + D-Mannose 1-phosphate => GDP-D-mannose + Diphosphate | cytosol | 2.7.7.13 | WP_029918941.1 or WP_029919453.1 | -
D sorbitol dehydrogenase  D fructose producing | NAD+ + D-Sorbitol => D-Fructose + H+ + NADH | cytosol | 1.1.1.15 | WP_051748078.1 | -

Genes: WP_029918941.1, WP_029919453.1, WP_051748078.1

Subsystem: Fructose and mannose metabolism